# Escherichia coli K-12

Carbohydrate-active enzymes of this genome, by CAZy family (locus or protein name [GenBank protein]).
Taxonomy ID: 83333
Lineage: cellular organisms; Bacteria; Pseudomonadati; Pseudomonadota; Gammaproteobacteria; Enterobacterales; Enterobacteriaceae; Escherichia; Escherichia coli
Glycoside Hydrolases (GH) in 43 proteins; GlycosylTransferases (GT) in 42 proteins; Carbohydrate Esterases (CE) in 4 proteins; Carbohydrate-Binding Modules (CBM) in 10 proteins

GH1 (3): b2901 (BglA) [CQR82340.1]; b3721 (BglB) [CQR83148.1]; b2716 (AscB) [CQR82162.1]
GH2 (3): b3076 (EbgA) [CQR82507.1]; b1617 (UidA) [CQR81146.1]; b0344 (LacZ) [CQR79948.1]
GH3 (2): b1107 (NagZ) [CQR80683.1]; b2132 (BglX) [CQR81648.1]
GH4 (2): b4119 (MelA) [CQR83498.1]; b1734 (ChbF) [CQR81261.1]
GH8 (1): b3531 (BcsZ) [CQR82947.1]
GH13 (4): b4239 (TreC) [CQR83614.1]; b3571 (MalS) [CQR82990.1]; b1309 (YcjM) [CQR80868.1]; b1927 (AmyA) [CQR81452.1]
GH23 (4): b2558 (MltF) [CQR82025.1]; b4392 (SlT) [CQR83764.1]; b1193 (EmtA) [CQR80748.1]; b2963 (MltC) [CQR82400.1]
GH23+CBM50+CBM50 (1): b0211 (MltD) [CQR79808.1]
GH24 (1): b1554 (RrrQ) [CQR81083.1]
GH25 (1): b2102 (YegX) [CQR81618.1]
GH31 (2): b3878 (YihQ) [CQR83280.1]; b3656 (YicI) [CQR83081.1]
GH37 (2): b3519 (TreF) [CQR82935.1]; b1197 (TreA) [CQR80752.1]
GH38 (1): b0732 (MngB) [CQR80320.1]
GH43+CBM91 (1): b0271 (YagH) [CQR79873.1]
GH63 (1): b3080 (YgjK) [CQR82511.1]
GH65 (1): b1316 (YcjT) [CQR80875.1]
GH73 (2): b3570 (BaX) [CQR82989.1]; b1081 (FlgJ) [CQR80657.1]
GH77 (1): b3416 (MalQ) [CQR82832.1]
GH102 (1): b2813 (MltA) [CQR82258.1]
GH103 (1): b2701 (MltB) [CQR82147.1]
GH186 (2): b1048 (OpgG) [CQR80625.1]; b1424 (OpgD) [CQR80955.1]
GHnc (1): b1097 (YceG) [CQR80673.1]
GT2 (9): b3533 (BcsA) [CQR82949.1]; b1049 (OpgH) [CQR80626.1]; b0363 (YaiP) [CQR79966.1]; b3615 (YibD) [CQR83041.1]; b1022 (PgaC) [CQR80602.1]; b2351 (GtrB) [CQR81845.1]; b2254 (ArnC) [CQR81751.1]; b2059 (WcaA) [CQR81576.1]; b2055 (WcaE) [CQR81572.1]
GT4 (5): b3628 (WaaB) [CQR83053.1]; b3631 (WaaG) [CQR83056.1]; b2032 (WbbK) [CQR81550.1]; b2044 (WcaL) [CQR81562.1]; b2050 (WcaI) [CQR81567.1]
GT5 (1): b3429 (GlgA) [CQR82844.1]
GT8 (2): b3627 (WaaR) [CQR83052.1]; b3626 (WaaJ) [CQR83051.1]
GT9 (4): b3632 (WaaQ) [CQR83057.1]; b3621 (WaaC) [CQR83046.1]; b3623 (WaaU) [CQR83048.1]; b3620 (WaaF) [CQR83045.1]
GT19 (1): b0182 (LpxB) [CQR79785.1]
GT20 (1): b1896 (OtsA) [CQR81424.1]
GT26 (1): b3794 (WecG) [CQR83213.1]
GT28 (1): b0090 (MurG) [CQR79696.1]
GT30 (1): b3633 (WaaA) [CQR83058.1]
GT35 (2): b3428 (GlgP) [CQR82843.1]; b3417 (MalP) [CQR82833.1]
GT51 (4): b0149 (MrcB) [CQR79753.1]; b3396 (MrcA) [CQR82812.1]; b3208 (MtgA) [CQR82633.1]; b2519 (PbpC) [CQR81985.1]
GT56 (1): b4481 (WecF) [CQR83211.1]
GT73 (1): b3624 (WaaZ) [CQR83049.1]
GT83 (1): b2257 (ArnT) [CQR81754.1]
GT113 (1): UDP-Galf: [LPS/O-antigen] α-glucoside β-1,6-galactofuranosyltransferase (WbbI;yefG;Orf8;b2034) [CQR81552.1]
GT119 (2): b0634 (MrdB) [CQR80233.1]; b0089 (FtsW) [CQR79695.1]
GT120 (1): b3793 (WzyE) [CQR83212.1]
GT121 (1): b3622 (WaaL) [CQR83047.1]
GT131 (1): b2035 (WbbH) [CQR81553.1]
GTnc (1): b2057 (WcaC) [CQR81574.1]
CE4+GH153 (1): b1023 (PgaB) [CQR80603.1]
CE8 (1): b0772 (YbhC) [CQR80354.1]
CE9 (1): b0677 (NagA) [CQR80265.1]
CE11 (1): b0096 (LpxC) [CQR79702.1]
CBM5+CBM5+CBM5+CBM5+CBM5+GH18 (1): b3338 (ChiA) [CQR82755.1]
CBM34+GH13 (1): b0403 (MalZ) [CQR80003.1]
CBM48+GH13 (2): b3431 (GlgX) [CQR82846.1]; b3432 (GlgB) [CQR82847.1]
CBM50 (4): b1856 (YebA) [CQR81385.1]; b2665 (YgaU) [CQR82117.1]; b2742 (NlpD) [CQR82187.1]; b2865 (YgeR) [CQR82304.1]